Cell cycle organisation > mitosis and meiosis > metaphase to anaphase transition > Anaphase-Promoting Complex/Cyclosome (APC/C)-dependent ubiquitination > APC/C E3 ubiquitin protein ligase complex > catalytic core subcomplex
Beta vulgaris, MapMan bin assignment (PLAZA 5.0)

Identifier: 13.3.3.1.1.3
Parent bin: Cell cycle organisation > mitosis and meiosis > metaphase to anaphase transition > Anaphase-Promoting Complex/Cyclosome (APC/C)-dependent ubiquitination > APC/C E3 ubiquitin protein ligase complex
Child terms with annotated genes: Cell cycle organisation > mitosis and meiosis > metaphase to anaphase transition > Anaphase-Promoting Complex/Cyclosome (APC/C)-dependent ubiquitination > APC/C E3 ubiquitin protein ligase complex > catalytic core subcomplex > scaffold component APC2 (1); Cell cycle organisation > mitosis and meiosis > metaphase to anaphase transition > Anaphase-Promoting Complex/Cyclosome (APC/C)-dependent ubiquitination > APC/C E3 ubiquitin protein ligase complex > catalytic core subcomplex > component APC10 (1); Cell cycle organisation > mitosis and meiosis > metaphase to anaphase transition > Anaphase-Promoting Complex/Cyclosome (APC/C)-dependent ubiquitination > APC/C E3 ubiquitin protein ligase complex > catalytic core subcomplex > component APC11 (1)

Cell cycle organisation > mitosis and meiosis > metaphase to anaphase transition > Anaphase-Promoting Complex/Cyclosome (APC/C)-dependent ubiquitination > APC/C E3 ubiquitin protein ligase complex > catalytic core subcomplex > scaffold component APC2 (1):
EL10Ac6g13244

Cell cycle organisation > mitosis and meiosis > metaphase to anaphase transition > Anaphase-Promoting Complex/Cyclosome (APC/C)-dependent ubiquitination > APC/C E3 ubiquitin protein ligase complex > catalytic core subcomplex > component APC10 (1):
EL10Ac4g07935

Cell cycle organisation > mitosis and meiosis > metaphase to anaphase transition > Anaphase-Promoting Complex/Cyclosome (APC/C)-dependent ubiquitination > APC/C E3 ubiquitin protein ligase complex > catalytic core subcomplex > component APC11 (1):
EL10Ac4g09568
